Pyridoxine 5'-phosphate biosynthesis in Corynebacterium phocae

Class: Cofactor biosynthesis. Proteins placed by automatic annotation (unreviewed entries).

Sub-pathway: pyridoxine 5'-phosphate from D-erythrose 4-phosphate
Step 3 of 5: phosphoserine transaminase (EC 2.6.1.52). Genes: serC (CPHO_09185, A0A1L7D4N4)
  4-(phosphooxy)-L-threonine + 2-oxoglutarate = (R)-3-hydroxy-2-oxo-4-phosphooxybutanoate + L-glutamate [RHEA:16573]
  O-phospho-L-serine + 2-oxoglutarate = 3-phosphooxypyruvate + L-glutamate [RHEA:14329]
